A KEGG organism pathway
Organism: Tsuneonella flava (Prokaryotes > Bacteria > Alphaproteobacteria > Tsuneonella)
Projected from a reference pathway through KEGG orthologs, so not all of it need apply to this organism.

Genes:
* IDJ81_00755: 16S ribosomal RNA [K01977]
* IDJ81_00740: 23S ribosomal RNA [K01980]
* rrf (IDJ81_00735): 5S ribosomal RNA [K01985]
* rpsA (IDJ81_10195): 30S ribosomal protein S1 [K02945]
* rpsB (IDJ81_08570): 30S ribosomal protein S2 [K02967]
* rpsC (IDJ81_13280): 30S ribosomal protein S3 [K02982]
* rpsD (IDJ81_10895): 30S ribosomal protein S4 [K02986]
* rpsE (IDJ81_13225): 30S ribosomal protein S5 [K02988]
* rpsF (IDJ81_10335): 30S ribosomal protein S6 [K02990]
* rpsG (IDJ81_13330): 30S ribosomal protein S7 [K02992]
* rpsH (IDJ81_13240): 30S ribosomal protein S8 [K02994]
* rpsI (IDJ81_02850): 30S ribosomal protein S9 [K02996]
* rpsJ (IDJ81_13315): 30S ribosomal protein S10 [K02946]
* rpsK (IDJ81_13190): 30S ribosomal protein S11 [K02948]
* rpsL (IDJ81_13335): 30S ribosomal protein S12 [K02950]
* rpsM (IDJ81_13195): 30S ribosomal protein S13 [K02952]
* rpsN (IDJ81_13245): 30S ribosomal protein S14 [K02954]
* rpsO (IDJ81_06725): 30S ribosomal protein S15 [K02956]
* rpsP (IDJ81_10245): 30S ribosomal protein S16 [K02959]
* rpsQ (IDJ81_13265): 30S ribosomal protein S17 [K02961]
* IDJ81_10330: 30S ribosomal protein S18 [K02963]
* rpsS (IDJ81_13290): 30S ribosomal protein S19 [K02965]
* rpsT (IDJ81_15310): 30S ribosomal protein S20 [K02968]
* IDJ81_14900: 30S ribosomal protein S21 [K02970]
* rplA (IDJ81_01150): 50S ribosomal protein L1 [K02863]
* rplB (IDJ81_13295): 50S ribosomal protein L2 [K02886]
* rplC (IDJ81_13310): 50S ribosomal protein L3 [K02906]
* rplD (IDJ81_13305): 50S ribosomal protein L4 [K02926]
* rplE (IDJ81_13250): 50S ribosomal protein L5 [K02931]
* rplF (IDJ81_13235): 50S ribosomal protein L6 [K02933]
* rplI (IDJ81_10325): 50S ribosomal protein L9 [K02939]
* rplJ (IDJ81_01365): 50S ribosomal protein L10 [K02864]
* rplK (IDJ81_01155): 50S ribosomal protein L11 [K02867]
* rplL (IDJ81_01370): 50S ribosomal protein L7/L12 [K02935]
* rplM (IDJ81_02855): 50S ribosomal protein L13 [K02871]
* rplN (IDJ81_13260): 50S ribosomal protein L14 [K02874]
* IDJ81_13215: 50S ribosomal protein L15 [K02876]
* rplP (IDJ81_13275): 50S ribosomal protein L16 [K02878]
* rplQ (IDJ81_13180): 50S ribosomal protein L17 [K02879]
* rplR (IDJ81_13230): 50S ribosomal protein L18 [K02881]
* rplS (IDJ81_10260): 50S ribosomal protein L19 [K02884]
* rplT (IDJ81_04025): 50S ribosomal protein L20 [K02887]
* rplU (IDJ81_09495): 50S ribosomal protein L21 [K02888]
* rplV (IDJ81_13285): 50S ribosomal protein L22 [K02890]
* IDJ81_13300: 50S ribosomal protein L23 [K02892]
* rplX (IDJ81_13255): 50S ribosomal protein L24 [K02895]
* IDJ81_11630: 50S ribosomal protein L25/general stress protein Ctc [K02897]
* rpmA (IDJ81_09500): 50S ribosomal protein L27 [K02899]
* rpmB (IDJ81_03015): 50S ribosomal protein L28 [K02902]
* rpmC (IDJ81_13270): 50S ribosomal protein L29 [K02904]
* rpmD (IDJ81_13220): 50S ribosomal protein L30 [K02907]
* rpmE (IDJ81_08625): 50S ribosomal protein L31 [K02909]
* rpmF (IDJ81_13345): 50S ribosomal protein L32 [K02911]
* rpmG (IDJ81_01870): 50S ribosomal protein L33 [K02913]
* rpmH (IDJ81_00100): 50S ribosomal protein L34 [K02914]
* rpmI (IDJ81_04020): 50S ribosomal protein L35 [K02916]
* rpmJ (IDJ81_00130): 50S ribosomal protein L36 [K02919]

Name of this pathway: Ribosome - Tsuneonella flava
KEGG pathway tfv03010
Class: Genetic Information Processing > Translation
